# Photosynthesis > calvin cycle > ribulose-1,5-bisphosphat carboxylase/oxygenase (RuBisCo) activity

Organism: Musa acuminata
Source: MapMan bin assignment (PLAZA 5.0)

Photosynthesis > calvin cycle > ribulose-1,5-bisphosphat carboxylase/oxygenase (RuBisCo) activity > RuBisCo heterodimer (5):
Ma02_g24600, Ma06_g11230, Ma06_g24830, Ma07_g15870, Ma10_g19910

Photosynthesis > calvin cycle > ribulose-1,5-bisphosphat carboxylase/oxygenase (RuBisCo) activity > RuBisCo assembly (19):
Ma10_g20900, Ma02_g20060, Ma02_g01050, Ma11_g08860, Ma11_g10220, Ma11_g21470, Ma11_g06010, Ma02_g20100, Ma07_g16840, Ma03_g01900, Ma09_g23670, Ma00_g00900, Ma05_g04870, Ma02_g21800, Ma09_g17850, Ma03_g28660, Ma11_g15600, Ma11_g20430, Ma04_g27510

Photosynthesis > calvin cycle > ribulose-1,5-bisphosphat carboxylase/oxygenase (RuBisCo) activity > RuBisCo regulation (8):
Ma02_g18190, Ma11_g22640, Ma06_g14890, Ma10_g05930, Ma07_g22620, Ma08_g15110, Ma09_g20850, Ma07_g22590

Identifier: 1.2.1
Parent bin: Photosynthesis > calvin cycle
Child terms with annotated genes: Photosynthesis > calvin cycle > ribulose-1,5-bisphosphat carboxylase/oxygenase (RuBisCo) activity > RuBisCo heterodimer (5); Photosynthesis > calvin cycle > ribulose-1,5-bisphosphat carboxylase/oxygenase (RuBisCo) activity > RuBisCo assembly (19); Photosynthesis > calvin cycle > ribulose-1,5-bisphosphat carboxylase/oxygenase (RuBisCo) activity > RuBisCo regulation (8)
